A KEGG organism pathway
Organism: Methylobacterium terrae (Prokaryotes > Bacteria > Alphaproteobacteria > Methylobacterium)
Genes are placed on KEGG's reference pathway by orthology. The organism may not use every step.

## Reactions
- 2-Chloroethanol => Chloroacetaldehyde. 2-Chloroethanol + 2 Ferricytochrome c <=> Chloroacetaldehyde + 2 Ferrocytochrome c + 2 H+ (R05285, EC 1.1.2.8). Catalysed by alcohol dehydrogenase (cytochrome c): DK419_07305, DK419_22175.
- Chloroacetaldehyde => Chloroacetic acid. Chloroacetaldehyde + NAD+ + H2O <=> Chloroacetic acid + NADH + H+ (R05286, EC 1.2.1.3). Catalysed by aldehyde dehydrogenase (NAD+): DK419_03720, DK419_03795, DK419_23765.
- Chloroacetic acid => Glycolate. Chloroacetic acid + H2O <=> Glycolate + Hydrochloric acid (R05287, EC 3.8.1.2, 3.8.1.3). Catalysed by 2-haloacid dehalogenase: DK419_01070, DK419_14985, DK419_17890; haloacetate dehalogenase: DK419_16200, DK419_23295.
- trans-3-Chloroallyl aldehyde => trans-3-Chloroacrylic acid. trans-3-Chloroallyl aldehyde + H2O <=> trans-3-Chloroacrylic acid + 2 H+ (R05237, EC 1.2.1.3). Catalysed by aldehyde dehydrogenase (NAD+): DK419_03720, DK419_03795, DK419_23765.
- cis-3-Chloroallyl aldehyde => cis-3-Chloroacrylic acid. cis-3-Chloroallyl aldehyde + H2O <=> cis-3-Chloroacrylic acid + 2 H+ (R05238, EC 1.2.1.3). Catalysed by aldehyde dehydrogenase (NAD+): DK419_03720, DK419_03795, DK419_23765.

Name of this pathway: Chloroalkane and chloroalkene degradation - Methylobacterium terrae
KEGG pathway mtea00625
Class: Metabolism > Xenobiotics biodegradation and metabolism
